Solute transport > channels
Lotus japonicus, MapMan bin assignment (PLAZA 5.0)

Identifier: 24.3
Parent bin: Solute transport
Child terms with annotated genes: Solute transport > channels > MIP family (43); Solute transport > channels > anion channel (SLAC) (7); Solute transport > channels > anion channel (QUAC/ALMT) (15); Solute transport > channels > copper cation channel (COPT) (6); Solute transport > channels > magnesium cation transporter (MMgT) (1); Solute transport > channels > calcium-dependent anion channel (Ca-ClC) (1); Solute transport > channels > MCU calcium uniporter complex (7); Solute transport > channels > fluoride anion export channel (FEX) (2); Solute transport > channels > mechanosensitive ion channel (Piezo) (2); Solute transport > channels > VIC superfamily (43); Solute transport > channels > CorA family (14); Solute transport > channels > AMT family (8); Solute transport > channels > mechanosensitive ion channel (MSL) (10); Solute transport > channels > mechanosensitive cation channel (MCA) (2); Solute transport > channels > calcium-permeable channel (OSCA) (13); Solute transport > channels > chloride anion channel (VCCN) (1); Solute transport > channels > ligand-gated cation channel (GLR) (14)

Solute transport > channels > MIP family (43):
Lj1g0000038, Lj1g0001398, Lj1g0006192, Lj1g0007608, Lj1g0016663, Lj1g0017451, Lj1g0021798, Lj1g0022112, Lj1g0026075, Lj2g0008883, Lj2g0013575, Lj2g0020256, Lj3g0002112, Lj3g0002483, Lj3g0005299, Lj3g0012390, Lj3g0015334, Lj3g0015474, Lj3g0019890, Lj3g0020106, Lj3g0022345, Lj3g0023353, Lj3g0024787, Lj4g0001645, Lj4g0003246,
Lj4g0018520, Lj4g0025304, Lj4g0027233, Lj5g0003931, Lj5g0019323, Lj5g0021484, Lj5g0024851, Lj5g0025672, Lj6g0003238, Lj6g0003701, Lj6g0008617, Lj6g0015682, Lj6g0022139, Lj6g0026698, LjContig00049g0010454, LjContig00312_ERROPOS870357g0025374, LjContig00357g0025452, LjContig00564g0002089

Solute transport > channels > anion channel (SLAC) (7):
Lj2g0021037 Lj4g0002902 Lj3g0017660 Lj1g0026586 Lj4g0014257 Lj2g0023058 Lj2g0008843

Solute transport > channels > anion channel (QUAC/ALMT) (15):
- Lj2g0013154
- Lj3g0011113
- Lj1g0006008
- Lj2g0018930
- Lj3g0017202
- Lj5g0010647
- Lj4g0015519
- Lj5g0003325
- LjContig00312_ERROPOS870357g0025681
- Lj3g0025403
- Lj1g0013938
- Lj5g0023528
- Lj5g0000060
- Lj3g0017294
- Lj4g0022330

Solute transport > channels > copper cation channel (COPT) (6):
Lj5g0010758, LjContig00047_ERROPOS266959g0007637, Lj1g0025264, Lj1g0006381, Lj3g0014463, Lj1g0025356

Solute transport > channels > magnesium cation transporter (MMgT) (1):
Lj5g0010104

Solute transport > channels > calcium-dependent anion channel (Ca-ClC) (1):
- Lj3g0007444

Solute transport > channels > MCU calcium uniporter complex (7):
Lj6g0015756, LjContig00141g0023042, Lj2g0017527, Lj5g0028013, Lj4g0012706, Lj5g0013044, Lj4g0027249

Solute transport > channels > fluoride anion export channel (FEX) (2):
Lj1g0010808, Lj3g0027376

Solute transport > channels > mechanosensitive ion channel (Piezo) (2):
- Lj1g0027310
- Lj5g0012178

Solute transport > channels > VIC superfamily (43):
- Lj6g0014361
- Lj2g0010417
- Lj1g0028166
- Lj6g0008381
- Lj1g0025664
- LjContig00141g0013169
- Lj4g0010431
- Lj4g0011866
- Lj3g0019849
- Lj3g0026637
- Lj3g0028081
- Lj1g0008368
- Lj6g0025644
- Lj3g0022335
- Lj6g0022277
- Lj3g0025286
- Lj1g0022232
- Lj5g0009358
- Lj4g0011868
- Lj6g0025036
- Lj1g0002587
- Lj3g0006951
- LjContig00081g0008736
- Lj6g0001939
- Lj3g0011578
- Lj1g0018172
- Lj1g0013563
- Lj2g0017362
- Lj6g0009406
- Lj5g0012999
- Lj1g0001992
- Lj1g0022933
- Lj2g0007490
- Lj4g0002058
- Lj3g0012901
- Lj1g0007218
- Lj2g0005564
- LjContig00049g0028197
- LjContig00141g0009685
- Lj5g0007630
- Lj3g0025206
- Lj2g0022864
- Lj1g0004395

Solute transport > channels > CorA family (14):
- Lj3g0021539
- Lj6g0001869
- Lj5g0007360
- Lj6g0006873
- Lj4g0000347
- Lj5g0019325
- Lj3g0024733
- Lj6g0001628
- Lj2g0001701
- LjContig00141g0021144
- LjContig00049g0028197
- Lj1g0026844
- Lj1g0016160
- Lj4g0010307

Solute transport > channels > AMT family (8):
- Lj1g0007876
- Lj1g0012871
- Lj1g0021548
- Lj2g0004444
- Lj3g0009637
- Lj4g0007055
- Lj5g0015862
- Lj6g0001958

Solute transport > channels > mechanosensitive ion channel (MSL) (10):
Lj1g0002331, Lj1g0002367, Lj1g0002543, Lj1g0018484, Lj1g0026076, Lj2g0026285, Lj3g0007734, Lj4g0027258, Lj5g0024325, Lj6g0006765

Solute transport > channels > mechanosensitive cation channel (MCA) (2):
Lj2g0004895 Lj4g0017355

Solute transport > channels > calcium-permeable channel (OSCA) (13):
Lj1g0008511, Lj1g0008945, Lj1g0018334, Lj2g0002608, Lj2g0013080, Lj2g0018870, Lj3g0023553, Lj4g0000234, Lj4g0001025, Lj4g0018299, Lj5g0002266, Lj6g0023540, LjContig00564g0011372

Solute transport > channels > chloride anion channel (VCCN) (1):
- Lj3g0006137

Solute transport > channels > ligand-gated cation channel (GLR) (14):
- Lj1g0024599
- Lj1g0024231
- Lj4g0003422
- Lj4g0011646
- Lj6g0012836
- Lj3g0002322
- Lj4g0026262
- Lj3g0011250
- Lj1g0027933
- Lj6g0001286
- Lj2g0017396
- LjContig00081g0013496
- Lj1g0012368
- Lj1g0010152
